Pyrimidine catabolism in Paeniclostridium sordellii W2945
Subsystem of AGORA2 Paeniclostridium sordellii W2945, a genome-scale metabolic model of Paeniclostridium sordellii W2945, version 2.01. It holds 12 reactions and 12 genes.
Reactions are grouped by the subsystem they have in other AGORA2 strains.

reaction | equation | compartment | EC | gene rule | PMID
CSND: Cytosine Deaminase | cytosine + H2O + H+ -> Ammonium + uracil | cytoplasm | 3.5.4.1 | Paeniclostridium_sordellii_W2945__.RAST.CDS.745 or Paeniclostridium_sordellii_W2945__.RAST.CDS.2864 | -
PYNP2r: Pyrimidine-Nucleoside Phosphorylase (Uracil) | phosphate + Uridine <-> alpha-D-Ribose 1-phosphate + uracil | cytoplasm | 2.4.2.2, 2.4.2.3 | Paeniclostridium_sordellii_W2945__.RAST.CDS.2315 or Paeniclostridium_sordellii_W2945__.RAST.CDS.2888 or Paeniclostridium_sordellii_W2945__.RAST.CDS.1213 | -
PYNP1r: pyrimidine nucleoside phosphorylase cytosine | cytosine + alpha-D-Ribose 1-phosphate <-> Cytidine + phosphate | cytoplasm | 2.4.2.2 | Paeniclostridium_sordellii_W2945__.RAST.CDS.2315 or Paeniclostridium_sordellii_W2945__.RAST.CDS.2888 | -
CYTD: Cytidine Deaminase | Cytidine + H2O + H+ -> Ammonium + Uridine | cytoplasm | 3.5.4.5 | Paeniclostridium_sordellii_W2945__.RAST.CDS.240 | -
DCMPDA: DCMP Deaminase | dCMP + H2O + H+ <-> dUMP + Ammonium | cytoplasm | 3.5.4.12 | Paeniclostridium_sordellii_W2945__.RAST.CDS.2858 | -
NTD1: 5-Nucleotidase (dUMP) | dUMP + H2O -> Deoxyuridine + phosphate | cytoplasm | 3.1.3.5, 3.1.3.89 | Paeniclostridium_sordellii_W2945__.RAST.CDS.2857 | -
DCYTD: Deoxycytidine Deaminase | Deoxycytidine + H2O + H+ -> Deoxyuridine + Ammonium | cytoplasm | 3.5.4.5 | Paeniclostridium_sordellii_W2945__.RAST.CDS.240 | -
DHPM1: Dihydropyrimidinase (5, 6-Dihydrouracil) | 5,6-dihydrouracil + H2O -> N-carbamoyl-beta-alaninate + H+ | cytoplasm | 3.5.2.2 | Paeniclostridium_sordellii_W2945__.RAST.CDS.2958 | -
DHPM2: Dihydropyrimidinase (Dihydrothymine) | 5,6-dihydrothymine + H2O -> 3-Ureidoisobutyrate + H+ | cytoplasm | 3.5.2.2 | Paeniclostridium_sordellii_W2945__.RAST.CDS.2958 | -
DUTPDP: DUTP Diphosphatase | dUTP + H2O -> dUMP + H+ + Diphosphate | cytoplasm | 3.6.1.-, 3.6.1.23, 3.6.1.9 | Paeniclostridium_sordellii_W2945__.RAST.CDS.1147 or Paeniclostridium_sordellii_W2945__.RAST.CDS.3246 | -
MCSNAH1r: 5-Methylcytosine aminohydrolase | 5-Methylcytosine + H2O + H+ -> Ammonium + Thymine | cytoplasm | 3.5.4.1 | Paeniclostridium_sordellii_W2945__.RAST.CDS.2864 or Paeniclostridium_sordellii_W2945__.RAST.CDS.745 | -
UP4GH: P1,P4-Bis(5-nucleosyl)-tetraphosphate nucleotidohydrolase | H2O + P1,P4-Bis(5-uridyl) tetraphosphate; UppppU <-> 2 H+ + UMP + UTP | cytoplasm | 3.6.1.17 | Paeniclostridium_sordellii_W2945__.RAST.CDS.231 | -